Organism: Aquariibacter albus. Proteins placed by automatic annotation (unreviewed entries).

Sub-pathway: S-adenosyl-L-methionine from L-methionine
Step 1 of 1: methionine adenosyltransferase (EC 2.5.1.6). Genes: metK (H4F90_13830, A0A839HTJ3)
  L-methionine + ATP + H2O = S-adenosyl-L-methionine + phosphate + diphosphate [RHEA:21080]

Pathway: S-adenosyl-L-methionine biosynthesis (amino-acid biosynthesis) in Aquariibacter albus.
